CMP-3-deoxy-D-manno-octulosonate biosynthesis in Wylensekiella montiformis

Class: Nucleotide-sugar biosynthesis. Proteins placed by automatic annotation (unreviewed entries).

Sub-pathway: CMP-3-deoxy-D-manno-octulosonate from 3-deoxy-D-manno-octulosonate and CTP
Step 1 of 1: 3-deoxy-manno-octulosonate cytidylyltransferase (EC 2.7.7.38). Genes: kdsB (FYJ78_01290, A0A6I2UUW8)
  3-deoxy-alpha-D-manno-oct-2-ulosonate + CTP = CMP-3-deoxy-beta-D-manno-octulosonate + diphosphate [RHEA:23448]
